A KEGG organism pathway
Organism: Prodigiosinella confusarubida ATCC 39006 (Prokaryotes > Bacteria > Enterobacteria > Prodigiosinella)
Derived from the reference map by orthology, which does not show that the pathway is active here.

Genes
CWC46_19675: RNA pyrophosphohydrolase [K08311; EC 3.6.1.-]
CWC46_11740: ribonuclease E [K08300; EC 3.1.26.12]
CWC46_03795: ATP-dependent RNA helicase RhlB [K03732; EC 5.6.2.7]
CWC46_10995: phosphopyruvate hydratase [K01689; EC 4.2.1.11]
CWC46_07265: phosphopyruvate hydratase [K01689; EC 4.2.1.11]
pnp (CWC46_22025): polyribonucleotide nucleotidyltransferase [K00962; EC 2.7.7.8]
CWC46_16635: ATP-dependent RNA helicase RhlE [K11927; EC 5.6.2.7]
CWC46_06990: ribonuclease R [K12573; EC 3.1.13.1]
CWC46_22015: DEAD/DEAH family ATP-dependent RNA helicase [K05592; EC 5.6.2.7]
CWC46_04135: DNA helicase RecQ [K03654; EC 5.6.2.4]
rho (CWC46_03805): transcription termination factor Rho [K03628]
pfkA (CWC46_03485): 6-phosphofructokinase [K00850; EC 2.7.1.11]
CWC46_05840: molecular chaperone DnaK [K04043]
groL (CWC46_22375): chaperonin GroEL [K04077; EC 5.6.1.7]
CWC46_05560: RNA chaperone Hfq [K03666]
ppk1 (CWC46_09595): polyphosphate kinase 1 [K00937; EC 2.7.4.1]
CWC46_08625: polynucleotide adenylyltransferase PcnB [K00970; EC 2.7.7.19]

The pathway described above: RNA degradation - Prodigiosinella confusarubida ATCC 39006
KEGG pathway serq03018
Class: Genetic Information Processing > Folding, sorting and degradation
